Pathway: Starch and sucrose metabolism - Protaetiibacter sp. SSC-01
KEGG pathway proa00500
Organism: Protaetiibacter sp. SSC-01 (Prokaryotes > Bacteria > Actinomycetota > Protaetiibacter)
Derived from the reference map by orthology, which does not show that the pathway is active here.
Only part of this genome's gene assignments is listed here.
Class: Metabolism > Carbohydrate metabolism

Glycogen biosynthesis, glucose-1P => glycogen/starch (module M00854, partly present)
1) D-Glucose 1-phosphate => UDP-glucose. UTP + D-Glucose 1-phosphate <=> Diphosphate + UDP-glucose (R00289, EC 2.7.7.9). Catalysed by UTP--glucose-1-phosphate uridylyltransferase: galU (H4J02_02865).
2) UDP-glucose => Amylose. Reaction R00292.
3) From the substrate of step 1: D-Glucose 1-phosphate => ADP-glucose. ATP + D-Glucose 1-phosphate <=> Diphosphate + ADP-glucose (R00948, EC 2.7.7.27). Catalysed by glucose-1-phosphate adenylyltransferase: glgC (H4J02_07065).
4) ADP-glucose => Amylose. Reaction R02421.
5) Amylose <=> Starch (R02110, EC 2.4.1.18). Catalysed by 1,4-alpha-glucan branching enzyme: glgB (H4J02_09810).

Further reactions
* Starch => D-Glucose 1-phosphate. Starch + Orthophosphate <=> Amylose + D-Glucose 1-phosphate (R02111, EC 2.4.1.1). Catalysed by glycogen phosphorylase: glgP (H4J02_09775).
* alpha,alpha'-Trehalose 6-phosphate => alpha,alpha-Trehalose. alpha,alpha'-Trehalose 6-phosphate + H2O <=> alpha,alpha-Trehalose + Orthophosphate (R02778, EC 3.1.3.12). Catalysed by trehalose 6-phosphate phosphatase: otsB (H4J02_10915).
* D-Glucose 1-phosphate + ADP-glucose => alpha-Maltose 1-phosphate. ADP-glucose + D-Glucose 1-phosphate <=> ADP + alpha-Maltose 1-phosphate (R11530, EC 2.4.1.342). Catalysed by alpha-maltose-1-phosphate synthase: glgA (H4J02_07060).
* Starch <=> Dextrin + Maltose (R02112, EC 3.2.1.1). Catalysed by maltose alpha-D-glucosyltransferase / alpha-amylase: treS (H4J02_07040).
* Maltose => D-Glucose. Maltose + H2O <=> 2 D-Glucose (R00028, EC 3.2.1.20). Catalysed by alpha-glucosidase: H4J02_12370.
* Maltose <=> alpha,alpha-Trehalose (R01557, EC 5.4.99.16). Catalysed by maltose alpha-D-glucosyltransferase / alpha-amylase: treS.
* Maltodextrin => Maltose. Maltodextrin + H2O <=> Maltose (R11262, EC 3.2.1.1). Catalysed by maltose alpha-D-glucosyltransferase / alpha-amylase: treS.
* Sucrose => D-Glucose + D-Fructose. Sucrose + H2O <=> D-Fructose + D-Glucose (R00801, EC 3.2.1.20). Catalysed by alpha-glucosidase: H4J02_12370.
